Organism: Magnolia biondii
Source: MapMan bin assignment (PLAZA 5.0)

Genes assigned to this bin (8):
MBI06_g27722_MAGBIO, MBI06_g20837_MAGBIO, MBI06_g27710_MAGBIO, MBI02_g17340_MAGBIO, MBI06_g20836_MAGBIO, MBI06_g27711_MAGBIO, MBI06_g27717_MAGBIO, MBI02_g17345_MAGBIO

MapMan bin: Lipid metabolism > lipid degradation > phospholipase activities > phospholipase A2 activities > phospholipase A2 (pPLA2-II)
Identifier: 5.7.2.2.3
Parent bin: Lipid metabolism > lipid degradation > phospholipase activities > phospholipase A2 activities
